L-glutamate biosynthesis via GLT pathway in Blyttiomyces helicus

Class: Amino-acid biosynthesis. Proteins placed by automatic annotation (unreviewed entries).

Sub-pathway: L-glutamate from 2-oxoglutarate and L-glutamine (NADP(+) route)
Step 1 of 1: glutamate synthase (NADPH) (EC 1.4.1.13); glutamate synthase (NADH) (EC 1.4.1.14). Genes: BDK51DRAFT_18838 (A0A4P9WGG6)
  2 L-glutamate + NADP(+) = L-glutamine + 2-oxoglutarate + NADPH + H(+) [RHEA:15501]
  2 L-glutamate + NAD(+) = L-glutamine + 2-oxoglutarate + NADH + H(+) [RHEA:13753]
